A KEGG organism pathway
Organism: Brucella intermedia (Prokaryotes > Bacteria > Alphaproteobacteria > Brucella)
Genes are placed on KEGG's reference pathway by orthology. The organism may not use every step.

## Reactions
- Methylphosphonate => alpha-D-Ribose 1-methylphosphonate 5-triphosphate. ATP + Methylphosphonate <=> alpha-D-Ribose 1-methylphosphonate 5-triphosphate + Adenine (R10185, EC 2.7.8.37). Catalysed by alpha-D-ribose 1-methylphosphonate 5-triphosphate synthase subunit PhnL: phnL (IAR37_08865); alpha-D-ribose 1-methylphosphonate 5-triphosphate synthase subunit PhnI: IAR37_08850; alpha-D-ribose 1-methylphosphonate 5-triphosphate synthase subunit PhnH: phnH (IAR37_08845); alpha-D-ribose 1-methylphosphonate 5-triphosphate synthase subunit PhnG: phnG (IAR37_08840).
- alpha-D-Ribose 1-methylphosphonate 5-triphosphate => alpha-D-Ribose 1-methylphosphonate 5-phosphate. alpha-D-Ribose 1-methylphosphonate 5-triphosphate + H2O <=> alpha-D-Ribose 1-methylphosphonate 5-phosphate + Diphosphate (R10186, EC 3.6.1.63). Catalysed by alpha-D-ribose 1-methylphosphonate 5-triphosphate diphosphatase: IAR37_07710, IAR37_08875.
- alpha-D-Ribose 1-methylphosphonate 5-phosphate => Methane + alpha-D-Ribose 1,2-cyclic phosphate 5-phosphate. alpha-D-Ribose 1-methylphosphonate 5-phosphate + S-Adenosyl-L-methionine + Reduced acceptor <=> alpha-D-Ribose 1,2-cyclic phosphate 5-phosphate + Methane + L-Methionine + 5'-Deoxyadenosine + Acceptor (R10204, EC 4.7.1.1). Catalysed by alpha-D-ribose 1-methylphosphonate 5-phosphate C-P lyase: IAR37_08855.
- alpha-D-Ribose 1,2-cyclic phosphate 5-phosphate => D-Ribose 1,5-bisphosphate. alpha-D-Ribose 1,2-cyclic phosphate 5-phosphate + H2O <=> D-Ribose 1,5-bisphosphate (R10205, EC 3.1.4.55). Catalysed by phosphoribosyl 1,2-cyclic phosphate phosphodiesterase: IAR37_09410.

The pathway described above: Phosphonate and phosphinate metabolism - Brucella intermedia
KEGG pathway oin00440
Class: Metabolism > Metabolism of other amino acids

Natural products containing carbon-phosphorous bonds, so-called C-P compounds, are derivatives of phosphonate and phosphinate with substitution of alkyl group for hydrogen of phosphorus-hydrogen bonds. C-P compounds have been found in many organisms, but only protists and bacteria, mostly Actinobacteria, have biosynthetic capacity. A common reaction in the biosynthetic pathway is C-P bond forming reaction from phosphoenolpyruvate (PEP) to phosphonopyruvate (PnPy) catalyzed by PEP phosphomutase. 2-Aminoethylphosphonate (AEP) is the most abundant C-P compound in the natural world. AEP derivatives include phosphonoprotein, phosphonoglycan, and phosphonolipid. Other known C-P compounds are bioactive substances used in medicine (antibiotics) and agriculture (herbicide) such as fosfomycin, FR-33289, rhizocticin, and bialaphos.
